# Carbohydrate metabolism > sucrose metabolism > degradation > hexokinase

Organism: Populus trichocarpa
Source: MapMan bin assignment (PLAZA 5.0)

Genes assigned to this bin (6):
LOC7461567, LOC7465544, LOC7470585, LOC7478513, LOC7482338, LOC7493962

Identifier: 3.1.4.3
Parent bin: Carbohydrate metabolism > sucrose metabolism > degradation
